UMP biosynthesis via salvage pathway in Scrofimicrobium canadense

Class: Pyrimidine metabolism. Proteins placed by automatic annotation (unreviewed entries).

Sub-pathway: UMP from uracil
Step 1 of 1: uracil phosphoribosyltransferase (EC 2.4.2.9). Genes: upp (FYJ24_01130, A0A6N7VNW8)
  UMP + diphosphate = 5-phospho-alpha-D-ribose 1-diphosphate + uracil [RHEA:13017]
